# Enzyme classification > EC_1 oxidoreductases > EC_1.1 oxidoreductase acting on CH-OH group of donor

Organism: Asparagus officinalis
Source: MapMan bin assignment (PLAZA 5.0)

Genes assigned to this bin (60):
evm.TU.AsparagusV1_01.2597.V1.1, evm.TU.AsparagusV1_01.3390.V1.1, evm.TU.AsparagusV1_01.343.V1.1, evm.TU.AsparagusV1_02.338.V1.1, evm.TU.AsparagusV1_02.339.V1.1, evm.TU.AsparagusV1_02.561.V1.1, evm.TU.AsparagusV1_03.1257.V1.1, evm.TU.AsparagusV1_03.1566.V1.1, evm.TU.AsparagusV1_03.548.V1.1, evm.TU.AsparagusV1_03.550.V1.1, evm.TU.AsparagusV1_04.1080.V1.1, evm.TU.AsparagusV1_04.1524.V1.1, evm.TU.AsparagusV1_04.461.V1.1, evm.TU.AsparagusV1_04.571.V1.1, evm.TU.AsparagusV1_04.58.V1.1, evm.TU.AsparagusV1_04.788.V1.1, evm.TU.AsparagusV1_05.1314.V1.1, evm.TU.AsparagusV1_05.1971.V1.1, evm.TU.AsparagusV1_05.2827.V1.1, evm.TU.AsparagusV1_05.297.V1.1, evm.TU.AsparagusV1_05.3108.V1.1, evm.TU.AsparagusV1_05.32.V1.1, evm.TU.AsparagusV1_05.641.V1.1, evm.TU.AsparagusV1_05.951.V1.1, evm.TU.AsparagusV1_06.1256.V1.1,
evm.TU.AsparagusV1_06.141.V1.1, evm.TU.AsparagusV1_06.50.V1.1, evm.TU.AsparagusV1_06.51.V1.1, evm.TU.AsparagusV1_06.512.V1.1, evm.TU.AsparagusV1_06.52.V1.1, evm.TU.AsparagusV1_06.59.V1.1, evm.TU.AsparagusV1_06.64.V1.1, evm.TU.AsparagusV1_07.133.V1.1, evm.TU.AsparagusV1_07.134.V1.1, evm.TU.AsparagusV1_07.2451.V1.1, evm.TU.AsparagusV1_07.2497.V1.1, evm.TU.AsparagusV1_07.2892.V1.1, evm.TU.AsparagusV1_07.3663.V1.1, evm.TU.AsparagusV1_07.3664.V1.1, evm.TU.AsparagusV1_07.3689.V1.1, evm.TU.AsparagusV1_07.3939.V1.1, evm.TU.AsparagusV1_07.86.V1.1, evm.TU.AsparagusV1_08.2305.V1.1, evm.TU.AsparagusV1_08.2820.V1.1, evm.TU.AsparagusV1_08.2856.V1.1, evm.TU.AsparagusV1_08.2927.V1.1, evm.TU.AsparagusV1_08.3558.V1.1, evm.TU.AsparagusV1_08.3619.V1.1, evm.TU.AsparagusV1_09.1139.V1.1, evm.TU.AsparagusV1_09.1648.V1.1,
evm.TU.AsparagusV1_09.508.V1.1, evm.TU.AsparagusV1_09.825.V1.1, evm.TU.AsparagusV1_09.914.V1.1, evm.TU.AsparagusV1_10.1000.V1.1, evm.TU.AsparagusV1_10.1636.V1.1, evm.TU.AsparagusV1_10.1637.V1.1, evm.TU.AsparagusV1_10.179.V1.1, evm.TU.AsparagusV1_10.429.V1.1, evm.TU.AsparagusV1_Unassigned.640.V1.1, evm.TU.AsparagusV1_Unassigned.676.V1.1

Identifier: 50.1.1
Parent bin: Enzyme classification > EC_1 oxidoreductases
